Organism: Mycolicibacillus koreensis JCM 19956, genome GCF_010731835.1 (Actinomycetota); 5 of 8 orthologous groups of one pathway present.

- PdxB, 4-phosphoerythronate dehydrogenase (COG1052; EC 1.1.1.290): G6N11_RS17790 (WP_085304066.1, 383 aa)
  4-phospho-D-erythronate + NAD(+) = (R)-3-hydroxy-2-oxo-4-phosphooxybutanoate + NADH + H(+)
- dxs, Deoxyxylulose-5-phosphate synthase (COG1154; EC 2.2.1.7): G6N11_RS07630 (WP_069392905.1, 639 aa)
  D-glyceraldehyde 3-phosphate + pyruvate + H(+) = 1-deoxy-D-xylulose 5-phosphate + CO2
- pdxH, Pyridoxine/pyridoxamine 5'-phosphate oxidase (COG0259; EC 1.4.3.5): G6N11_RS19120 (WP_085303104.1, 203 aa)
  (1) pyridoxamine 5'-phosphate + O2 + H2O = pyridoxal 5'-phosphate + H2O2 + NH4(+). (2) pyridoxine 5'-phosphate + O2 = pyridoxal 5'-phosphate + H2O2
- SNZ1, Pyridoxal 5'-phosphate synthase subunit PdxS (COG0214; EC 4.3.3.6): G6N11_RS05720 (WP_069392865.1, 305 aa)
  aldehydo-D-ribose 5-phosphate + D-glyceraldehyde 3-phosphate + L-glutamine = pyridoxal 5'-phosphate + L-glutamate + phosphate + 3 H2O + H(+)
- SNZ2, Pyridoxal 5'-phosphate synthase subunit PdxT (glutamine amidotransferase) (COG0311; EC 4.3.3.6): G6N11_RS05710 (WP_069392863.1, 198 aa)
  aldehydo-D-ribose 5-phosphate + D-glyceraldehyde 3-phosphate + L-glutamine = pyridoxal 5'-phosphate + L-glutamate + phosphate + 3 H2O + H(+)
Not found in this genome: pdxA (COG1995), pdxJ (COG0854), pdxK (COG2240)

Pathway or system: Pyridoxal phosphate biosynthesis.
